Pathway: Glyoxylate and dicarboxylate metabolism - Roseobacter ponti
KEGG pathway rpon00630
Organism: Roseobacter ponti (Prokaryotes > Bacteria > Alphaproteobacteria > Roseobacter)
Derived from the reference map by orthology, which does not show that the pathway is active here.
Class: Metabolism > Carbohydrate metabolism

[Ethylmalonyl pathway (module M00373, complete in this genome)]
(1) Acetyl-CoA => Acetoacetyl-CoA. 2 Acetyl-CoA <=> CoA + Acetoacetyl-CoA (R00238, EC 2.3.1.9). Catalysed by acetyl-CoA C-acetyltransferase: G3256_01345, G3256_13885, G3256_14365, G3256_18535.
(2) Acetoacetyl-CoA => (R)-3-Hydroxybutanoyl-CoA. (R)-3-Hydroxybutanoyl-CoA + NADP+ <=> Acetoacetyl-CoA + NADPH + H+ (R01977, EC 1.1.1.36). Catalysed by acetoacetyl-CoA reductase: phbB (G3256_14370).
(3) (R)-3-Hydroxybutanoyl-CoA => Crotonoyl-CoA. (R)-3-Hydroxybutanoyl-CoA <=> Crotonoyl-CoA + H2O (R03027, EC 4.2.1.55). Catalysed by 3-hydroxybutyryl-CoA dehydratase: G3256_14210.
(4) Crotonoyl-CoA => (2S)-Ethylmalonyl-CoA. (2S)-Ethylmalonyl-CoA + NADP+ <=> Crotonoyl-CoA + CO2 + NADPH + H+ (R09291, EC 1.3.1.85). Catalysed by crotonyl-CoA carboxylase/reductase: ccrA (G3256_15260).
(5) (2S)-Ethylmalonyl-CoA <=> (2R)-Ethylmalonyl-CoA (R09979, EC 5.1.99.1). Catalysed by methylmalonyl-CoA/ethylmalonyl-CoA epimerase: mce (G3256_02020).
(6) (2R)-Ethylmalonyl-CoA <=> (2S)-Methylsuccinyl-CoA (R09292, EC 5.4.99.63). Catalysed by ethylmalonyl-CoA mutase: G3256_15270.
(7) (2S)-Methylsuccinyl-CoA => 2-Methylfumaryl-CoA. (2S)-Methylsuccinyl-CoA + Electron-transferring flavoprotein <=> 2-Methylfumaryl-CoA + Reduced electron-transferring flavoprotein (R09293, EC 1.3.8.12). Catalysed by (2S)-methylsuccinyl-CoA dehydrogenase: G3256_02665.
(8) 2-Methylfumaryl-CoA => L-erythro-3-Methylmalyl-CoA. L-erythro-3-Methylmalyl-CoA <=> 2-Methylfumaryl-CoA + H2O (R05076, EC 4.2.1.148). Catalysed by 2-methylfumaryl-CoA hydratase: G3256_15350.
(9) L-erythro-3-Methylmalyl-CoA => Propanoyl-CoA + Glyoxylate. Propanoyl-CoA + Glyoxylate <=> L-erythro-3-Methylmalyl-CoA (R00934, EC 4.1.3.24). Catalysed by malyl-CoA/(S)-citramalyl-CoA lyase: G3256_17055.
(10) Glyoxylate <=> L-Malyl-CoA. L-Malyl-CoA <=> Acetyl-CoA + Glyoxylate (R00473, EC 4.1.3.24). Catalysed by malyl-CoA/(S)-citramalyl-CoA lyase: G3256_17055.
(11) L-Malyl-CoA => (S)-Malate. L-Malyl-CoA + H2O <=> (S)-Malate + CoA (R10612, EC 3.1.2.30). Catalysed by (3S)-malyl-CoA thioesterase: G3256_15365.
(12) From the product of step 9: Propanoyl-CoA => (S)-Methylmalonyl-CoA. ATP + Propanoyl-CoA + HCO3- <=> ADP + Orthophosphate + (S)-Methylmalonyl-CoA (R01859, EC 6.4.1.3). Catalysed by propionyl-CoA carboxylase alpha subunit: G3256_04535; propionyl-CoA carboxylase beta subunit: G3256_04500.
(13) (S)-Methylmalonyl-CoA => (R)-Methylmalonyl-CoA. (R)-Methylmalonyl-CoA <=> (S)-Methylmalonyl-CoA (R02765, EC 5.1.99.1). Catalysed by methylmalonyl-CoA/ethylmalonyl-CoA epimerase: mce.
(14) (R)-Methylmalonyl-CoA <=> Succinyl-CoA (R00833, EC 5.4.99.2). Catalysed by methylmalonyl-CoA mutase: scpA (G3256_04550).

[Methylaspartate cycle (module M00740, partly present)]
(1) Oxaloacetate + Acetyl-CoA <=> Citrate. Citrate + CoA <=> Acetyl-CoA + H2O + Oxaloacetate (R00351, EC 2.3.3.1). Catalysed by citrate synthase: gltA (G3256_06985).
(2) Citrate <=> cis-Aconitate. Citrate <=> cis-Aconitate + H2O (R01325, EC 4.2.1.3). Catalysed by aconitate hydratase: acnA (G3256_10400).
(3) cis-Aconitate <=> Isocitrate. Isocitrate <=> cis-Aconitate + H2O (R01900, EC 4.2.1.3). Catalysed by aconitate hydratase: acnA.
(4) Isocitrate => Oxalosuccinate. Isocitrate + NADP+ <=> Oxalosuccinate + NADPH + H+ (R01899, EC 1.1.1.42). Catalysed by isocitrate dehydrogenase: G3256_08870, G3256_12260.
(5) Oxalosuccinate => 2-Oxoglutarate. Oxalosuccinate <=> 2-Oxoglutarate + CO2 (R00268, EC 1.1.1.42). Catalysed by isocitrate dehydrogenase: G3256_08870, G3256_12260.
(6) 2-Oxoglutarate => L-Glutamate. L-Glutamate + NADP+ + H2O <=> 2-Oxoglutarate + Ammonia + NADPH + H+ (R00248, EC 1.4.1.3). Catalysed by glutamate dehydrogenase (NAD(P)+): G3256_05570.
(7) L-Glutamate => L-threo-3-Methylaspartate. Reaction R00262. No gene is listed for this step.
(8) L-threo-3-Methylaspartate => Mesaconate. Reaction R03696. No gene is listed for this step.
(9) Mesaconate => 2-Methylfumaryl-CoA. Reaction R10904. No gene is listed for this step.
(10) 2-Methylfumaryl-CoA => L-erythro-3-Methylmalyl-CoA. Reaction R05076 (G3256_15350), as in step 8 of module M00373.
(11) L-erythro-3-Methylmalyl-CoA => Glyoxylate. Reaction R00934 (G3256_17055), as in step 9 of module M00373.
(12) Glyoxylate + Acetyl-CoA <=> L-Malyl-CoA. Reaction R00473 (G3256_17055), as in step 10 of module M00373.
(13) L-Malyl-CoA => (S)-Malate. Reaction R10612 (G3256_15365), as in step 11 of module M00373.
(14) (S)-Malate <=> Oxaloacetate. (S)-Malate + NAD+ <=> Oxaloacetate + NADH + H+ (R00342, EC 1.1.1.37). Catalysed by malate dehydrogenase: mdh (G3256_15385).

[Further reactions]
* 2-Phosphoglycolate => Glycolate. 2-Phosphoglycolate + H2O <=> Glycolate + Orthophosphate (R01334, EC 3.1.3.18). Catalysed by phosphoglycolate phosphatase: G3256_03105, G3256_06520, G3256_10545, gph (G3256_11025).
* Glycolate + Oxygen <=> Glyoxylate + Hydrogen peroxide (R00475, EC 1.1.3.15). Catalysed by glycolate dehydrogenase FAD-linked subunit: G3256_17480; glycolate dehydrogenase FAD-binding subunit: G3256_17475; glycolate dehydrogenase iron-sulfur subunit: glcF (G3256_17470).
* Glyoxylate + L-Glutamate => 2-Oxoglutarate + Glycine. Glycine + 2-Oxoglutarate <=> Glyoxylate + L-Glutamate (R00372, EC 2.6.1.44). Catalysed by alanine-glyoxylate transaminase / serine-glyoxylate transaminase / serine-pyruvate transaminase: G3256_05350, G3256_11515, G3256_12550.
* Glyoxylate => Glycine. L-Alanine + Glyoxylate <=> Pyruvate + Glycine (R00369, EC 2.6.1.44). Catalysed by alanine-glyoxylate transaminase / serine-glyoxylate transaminase / serine-pyruvate transaminase: G3256_05350, G3256_11515, G3256_12550.
* Glycine => L-Serine. 5,10-Methylenetetrahydrofolate + Glycine + H2O <=> Tetrahydrofolate + L-Serine (R00945, EC 2.1.2.1). Catalysed by glycine hydroxymethyltransferase: G3256_14010.
* L-Serine + Glyoxylate <=> Hydroxypyruvate + Glycine (R00588, EC 2.6.1.45). Catalysed by alanine-glyoxylate transaminase / serine-glyoxylate transaminase / serine-pyruvate transaminase: G3256_05350, G3256_11515, G3256_12550.
* Hydroxypyruvate => D-Glycerate. D-Glycerate + NAD+ <=> Hydroxypyruvate + NADH + H+ (R01388, EC 1.1.1.26, 1.1.1.81). Catalysed by glyoxylate reductase: G3256_14585; glyoxylate/hydroxypyruvate reductase: G3256_02140.
* Hydroxypyruvate => D-Glycerate. D-Glycerate + NADP+ <=> Hydroxypyruvate + NADPH + H+ (R01392, EC 1.1.1.79, 1.1.1.81). Catalysed by glyoxylate/hydroxypyruvate reductase: G3256_02140.
* Glycine => Ammonia. Glycine + Tetrahydrofolate + NAD+ <=> 5,10-Methylenetetrahydrofolate + Ammonia + CO2 + NADH + H+ (R01221, EC 1.4.1.27). Catalysed by glycine cleavage system P protein (glycine dehydrogenase): gcvP (G3256_02245), G3256_17770; dihydrolipoyl dehydrogenase: lpdA (G3256_10060), lpdA (G3256_15450); glycine cleavage system T protein (aminomethyltransferase): gcvT (G3256_02235); glycine cleavage system H protein: gcvH (G3256_02240).
* (S)-Malate <=> Glyoxylate. (S)-Malate + CoA <=> Acetyl-CoA + H2O + Glyoxylate (R00472, EC 2.3.3.9). Catalysed by malate synthase: G3256_06400.
* L-Aspartate + Glyoxylate => Glycine + Oxaloacetate. Glycine + Oxaloacetate <=> Glyoxylate + L-Aspartate (R00373, EC 2.6.1.35). Catalysed by glycine---oxaloacetate transaminase: G3256_11515.
* Glycine + Glyoxylate => D-erythro-3-Hydroxyaspartate. D-erythro-3-Hydroxyaspartate <=> Glycine + Glyoxylate (R09718, EC 4.1.3.41). Catalysed by 3-hydroxy-D-aspartate aldolase: G3256_11505.
* D-erythro-3-Hydroxyaspartate => Iminoaspartate. D-erythro-3-Hydroxyaspartate <=> Iminoaspartate + H2O (R13464, EC 4.2.1.184). Catalysed by (3S)-3-hydroxy-D-aspartate dehydratase: G3256_11510.
* Iminoaspartate => L-Aspartate. L-Aspartate + NAD+ <=> Iminoaspartate + NADH + H+ (R07410, EC 1.4.1.29). Catalysed by iminosuccinate reductase: G3256_11500.
* Formate <=> CO2. Formate + NAD+ <=> H+ + CO2 + NADH (R00519, EC 1.17.1.9). Catalysed by formate dehydrogenase major subunit: fdhF (G3256_01775), G3256_11565; formate dehydrogenase iron-sulfur subunit: G3256_11560; formate dehydrogenase subunit gamma: G3256_11555; formate dehydrogenase beta subunit: G3256_13105.
* Glycolate <=> Glyoxylate. Glycolate + NADP+ <=> Glyoxylate + NADPH + H+ (R00465, EC 1.1.1.79). Catalysed by glyoxylate/hydroxypyruvate reductase: G3256_02140.
* Glycolate => Glyoxylate. Glycolate + Acceptor <=> Glyoxylate + Reduced acceptor (R00476, EC 1.1.99.14). Catalysed by glycolate dehydrogenase FAD-linked subunit: G3256_17480; glycolate dehydrogenase FAD-binding subunit: G3256_17475; glycolate dehydrogenase iron-sulfur subunit: glcF.
* Glycolate <=> Glyoxylate. Glycolate + NAD+ <=> Glyoxylate + NADH + H+ (R00717, EC 1.1.1.26). Catalysed by glyoxylate reductase: G3256_14585.
* L-Glutamate => L-Glutamine. ATP + L-Glutamate + Ammonia <=> ADP + Orthophosphate + L-Glutamine (R00253, EC 6.3.1.2). Catalysed by glutamine synthetase: glnA (G3256_10335), glnT (G3256_12400), G3256_13300, G3256_13310, G3256_14695, G3256_15880.
* D-Glycerate <=> 2-Hydroxy-3-oxopropanoate. D-Glycerate + NAD+ <=> 2-Hydroxy-3-oxopropanoate + NADH + H+ (R01745, EC 1.1.1.60). Catalysed by 2-hydroxy-3-oxopropionate reductase: G3256_01690.
* D-Glycerate <=> 2-Hydroxy-3-oxopropanoate. D-Glycerate + NADP+ <=> 2-Hydroxy-3-oxopropanoate + NADPH + H+ (R01747, EC 1.1.1.60). Catalysed by 2-hydroxy-3-oxopropionate reductase: G3256_01690.
* D-Glycerate => 2-Phospho-D-glycerate. D-Glycerate + ATP <=> 2-Phospho-D-glycerate + ADP (R08572, EC 2.7.1.165). Catalysed by glycerate 2-kinase: G3256_04235.
* Acetate => Acetyl-CoA. ATP + Acetate + CoA <=> AMP + Diphosphate + Acetyl-CoA (R00235, EC 6.2.1.1). Catalysed by acetyl-CoA synthetase: acs (G3256_10715), acs (G3256_15790).
* (R,R)-Tartaric acid <=> Oxaloacetate. (R,R)-Tartaric acid <=> Oxaloacetate + H2O (R00339, EC 4.2.1.32). Catalysed by L(+)-tartrate dehydratase alpha subunit: G3256_11700; L(+)-tartrate dehydratase beta subunit: G3256_11695.
* 4-Hydroxy-2-oxoglutarate <=> Pyruvate + Glyoxylate (R00470, EC 4.1.3.42). Catalysed by 2-dehydro-3-deoxyphosphogluconate aldolase / (4S)-4-hydroxy-2-oxoglutarate aldolase: eda (G3256_11385).
* N-Formylderivatives => Formate. N-Formyl-L-glutamate + H2O <=> Formate + L-Glutamate (R00525, EC 3.5.1.68). Catalysed by N-formylglutamate deformylase: hutG (G3256_04685).
* meso-Tartaric acid <=> 2-Hydroxy-3-oxosuccinate. meso-Tartaric acid + NAD+ <=> 2-Hydroxy-3-oxosuccinate + NADH + H+ (R02545, EC 1.1.1.93). Catalysed by tartrate dehydrogenase/decarboxylase / D-malate dehydrogenase: G3256_16235, G3256_16240.
* (R,R)-Tartaric acid <=> 2-Hydroxy-3-oxosuccinate. (R,R)-Tartaric acid + NAD+ <=> 2-Hydroxy-3-oxosuccinate + NADH + H+ (R06180, EC 1.1.1.93). Catalysed by tartrate dehydrogenase/decarboxylase / D-malate dehydrogenase: G3256_16235, G3256_16240.

[Compounds on the reference map, across all species]
Oxygen; CO2; Ammonia; Pyruvate; Acetyl-CoA; L-Glutamate; 2-Oxoglutarate; Hydrogen peroxide; Acetate; Oxaloacetate; Glycine; Succinate; Glyoxylate; L-Aspartate; Formate; L-Glutamine; L-Serine; Succinyl-CoA; Propanoyl-CoA; Glycerone phosphate; Butanoyl-CoA; (S)-Malate; Citrate; Glycolate; Hydroxypyruvate; 3-Phospho-D-glycerate; Oxalate; D-Glycerate; Glycolaldehyde; Isocitrate; Oxalyl-CoA; Acetoacetyl-CoA; cis-Aconitate; meso-Tartaric acid; 2-Phospho-D-glycerate; (S)-Methylmalonyl-CoA; Formyl-CoA; Crotonoyl-CoA; Pentanoyl-CoA; (R,R)-Tartaric acid; Dihydroxyfumarate; 2-Phosphoglycolate; 4-Hydroxy-2-oxoglutarate; 2-Hydroxy-3-oxopropanoate; D-Ribulose 1,5-bisphosphate; (R)-Methylmalonyl-CoA; Ethylene glycol; Mesaconate; 3-Ethylmalate; 3-Oxalomalate; 3-Propylmalate; Formyl phosphate; 2-Hydroxy-3-oxoadipate; 2-Hydroxy-3-oxosuccinate; trans-2,3-Epoxysuccinate; (R)-3-Hydroxybutanoyl-CoA; L-threo-3-Methylaspartate; L-Malyl-CoA; Iminoaspartate; L-erythro-3-Methylmalyl-CoA; 2-Methylfumaryl-CoA; N-Formylderivatives; (2S)-Ethylmalonyl-CoA; (2S)-Methylsuccinyl-CoA; D-erythro-3-Hydroxyaspartate; (2R)-Ethylmalonyl-CoA; D-Ribulose 1-phosphate

[Modules complete in this genome]
* Ethylmalonyl pathway (M00373)
* Propanoyl-CoA metabolism, propanoyl-CoA => succinyl-CoA (M00741)
* Glycine cleavage system (M00621)

[Related pathways]
* Glycolysis / Gluconeogenesis; Citrate cycle (TCA cycle); Pentose phosphate pathway; Ascorbate and aldarate metabolism; Fatty acid degradation; Purine metabolism; Alanine, aspartate and glutamate metabolism; Glycine, serine and threonine metabolism; Cysteine and methionine metabolism; Pyruvate metabolism; Carbon fixation by Calvin cycle; Vitamin B6 metabolism; Nitrogen metabolism
